FMN biosynthesis in Smittium megazygosporum

Class: Cofactor biosynthesis. Proteins placed by automatic annotation (unreviewed entries).

Other members. Genes: BB560_000750 (A0A2T9ZJG8)
